Organism: Paramesorhizobium salinisoli. Proteins placed by automatic annotation (unreviewed entries).

Other members. Genes: lspA (DUT91_05395, A0A368K6A4)

Pathway: lipoprotein biosynthesis (signal peptide cleavage) (protein modification) in Paramesorhizobium salinisoli.
